Amino sugar and nucleotide sugar metabolism - Orientia tsutsugamushi Boryong
KEGG pathway ots00520
Organism: Orientia tsutsugamushi Boryong (Prokaryotes > Bacteria > Alphaproteobacteria > Orientia)
The steps and any description are KEGG's general ones. This genome's genes are matched to them by orthology.
Class: Metabolism > Glycan biosynthesis and metabolism

Reactions
  UDP-N-acetyl-alpha-D-glucosamine => UDP-N-acetyl-3-(1-carboxyvinyl)-D-glucosamine. Phosphoenolpyruvate + UDP-N-acetyl-alpha-D-glucosamine <=> UDP-N-acetyl-3-(1-carboxyvinyl)-D-glucosamine + Orthophosphate (R00660, EC 2.5.1.7). Catalysed by UDP-N-acetylglucosamine 1-carboxyvinyltransferase: murA (OTBS_1615).
  UDP-N-acetyl-3-(1-carboxyvinyl)-D-glucosamine => UDP-N-acetylmuramate. UDP-N-acetylmuramate + NAD+ <=> UDP-N-acetyl-3-(1-carboxyvinyl)-D-glucosamine + NADH + H+ (R03191, EC 1.3.1.98). Catalysed by UDP-N-acetylmuramate dehydrogenase: murB (OTBS_0599).
  UDP-N-acetyl-3-(1-carboxyvinyl)-D-glucosamine => UDP-N-acetylmuramate. UDP-N-acetylmuramate + NADP+ <=> UDP-N-acetyl-3-(1-carboxyvinyl)-D-glucosamine + NADPH + H+ (R03192, EC 1.3.1.98). Catalysed by UDP-N-acetylmuramate dehydrogenase: murB.
